Organism: Capnocytophaga leadbetteri. Proteins placed by automatic annotation (unreviewed entries).

Sub-pathway: 7,8-diaminononanoate from 8-amino-7-oxononanoate (SAM route)
Step 1 of 1: adenosylmethionine--8-amino-7-oxononanoate transaminase (EC 2.6.1.62). Genes: bioA (CGC53_10935, A0A250FCH0)
  (8S)-8-amino-7-oxononanoate + S-adenosyl-L-methionine = S-adenosyl-4-methylsulfanyl-2-oxobutanoate + (7R,8S)-7,8-diammoniononanoate [RHEA:16861]

Sub-pathway: biotin from 7,8-diaminononanoate
Step 1 of 2: dethiobiotin synthase (EC 6.3.3.3). Genes: bioD (CGC53_02235, A0A250F812)
  (7R,8S)-7,8-diammoniononanoate + CO2 + ATP = (4R,5S)-dethiobiotin + ADP + phosphate + 3 H(+) [RHEA:15805]
Step 2 of 2: biotin synthase (EC 2.8.1.6). Genes: bioB (CGC53_07465, A0A250FAP7)
  (4R,5S)-dethiobiotin + (sulfur carrier)-SH + 2 reduced [2Fe-2S]-[ferredoxin] + 2 S-adenosyl-L-methionine = (sulfur carrier)-H + biotin + 2 5'-deoxyadenosine + 2 L-methionine + 2 oxidized [2Fe-2S]-[ferredoxin] [RHEA:22060]

Pathway: biotin biosynthesis (cofactor biosynthesis) in Capnocytophaga leadbetteri.
